A KEGG organism pathway
Organism: Alterisphingorhabdus coralli (Prokaryotes > Bacteria > Alphaproteobacteria > Alterisphingorhabdus)
Genes are placed on KEGG's reference pathway by orthology. The organism may not use every step.
Only part of this genome's gene assignments is listed here.

[Reactions]
Acetyl-CoA <=> Acetoacetyl-CoA. 2 Acetyl-CoA <=> CoA + Acetoacetyl-CoA (R00238, EC 2.3.1.9). Catalysed by acetyl-CoA C-acetyltransferase: RB602_03790, RB602_06085.
Acetoacetate <=> Acetoacetyl-CoA. Succinyl-CoA + Acetoacetate <=> Succinate + Acetoacetyl-CoA (R00410, EC 2.8.3.5). Catalysed by 3-oxoacid CoA-transferase subunit B: RB602_01110.
Succinate <=> Fumarate. Quinone + Succinate <=> Hydroquinone + Fumarate (R02164, EC 1.3.5.1). Catalysed by succinate dehydrogenase flavoprotein subunit: sdhA (RB602_07255); succinate dehydrogenase cytochrome b subunit: sdhC (RB602_07245); succinate dehydrogenase membrane anchor subunit: sdhD (RB602_07250).
Pyruvate => (S)-2-Acetolactate. (S)-2-Acetolactate + CO2 <=> 2 Pyruvate (R00226, EC 2.2.1.6). Catalysed by acetolactate synthase I/II/III large subunit: RB602_10630, RB602_12860; acetolactate synthase I/III small subunit: ilvN (RB602_10635).
(R)-Acetoin <=> (R,R)-Butane-2,3-diol. (R,R)-Butane-2,3-diol + NAD+ <=> (R)-Acetoin + NADH + H+ (R02946, EC 1.1.1.4). Catalysed by meso-butanediol dehydrogenase / (S,S)-butanediol dehydrogenase / diacetyl reductase: RB602_01325.
Diacetyl => (R)-Acetoin. (R)-Acetoin + NAD+ <=> Diacetyl + NADH + H+ (R02855, EC 1.1.1.303). Catalysed by meso-butanediol dehydrogenase / (S,S)-butanediol dehydrogenase / diacetyl reductase: RB602_01325.
Diacetyl => (S)-Acetoin. Diacetyl + NADH + H+ <=> (S)-Acetoin + NAD+ (R09078, EC 1.1.1.304). Catalysed by meso-butanediol dehydrogenase / (S,S)-butanediol dehydrogenase / diacetyl reductase: RB602_01325.
(S)-Acetoin <=> (S,S)-Butane-2,3-diol. (S,S)-Butane-2,3-diol + NAD+ <=> (S)-Acetoin + NADH + H+ (R03707, EC 1.1.1.76). Catalysed by meso-butanediol dehydrogenase / (S,S)-butanediol dehydrogenase / diacetyl reductase: RB602_01325.
(R)-3-Hydroxybutanoyl-CoA <=> Acetoacetyl-CoA. (R)-3-Hydroxybutanoyl-CoA + NADP+ <=> Acetoacetyl-CoA + NADPH + H+ (R01977, EC 1.1.1.36). Catalysed by acetoacetyl-CoA reductase: phbB (RB602_03600).
Poly-beta-hydroxybutyrate <=> (R)-3-((R)-3-Hydroxybutanoyloxy)butanoate. Poly-beta-hydroxybutyrate + H2O <=> Poly[(R)-3-hydroxybutanoate]x + (R)-3-((R)-3-Hydroxybutanoyloxy)butanoate (R05118, EC 3.1.1.75). Catalysed by poly(3-hydroxybutyrate) depolymerase: phaZ (RB602_13550).
meso-2,3-Butanediol <=> (R)-Acetoin. meso-2,3-Butanediol + NAD+ <=> (R)-Acetoin + NADH + H+ (R10505, EC 1.1.1.-). Catalysed by meso-butanediol dehydrogenase / (S,S)-butanediol dehydrogenase / diacetyl reductase: RB602_01325.

Name of this pathway: Butanoate metabolism - Alterisphingorhabdus coralli
KEGG pathway acoa00650
Class: Metabolism > Carbohydrate metabolism
